Lysine biosynthesis in Marvinbryantia formatexigens DSM 14469

Genome GCF_025148285.1 (Clostridia); 9 of 12 orthologous groups present.

- MetL1, Aspartate kinase (COG0527; EC 2.7.2.4): NQ534_RS19400 (WP_006861099.1, 439 aa)
- Asd, Aspartate-semialdehyde dehydrogenase (COG0136; EC 1.2.1.11): NQ534_RS20560 (WP_040783142.1, 366 aa)
- DapA, 4-hydroxy-tetrahydrodipicolinate synthase (COG0329; EC 4.3.3.7): NQ534_RS03275 (WP_040783443.1, 320 aa), NQ534_RS08355 (WP_006860680.1, 296 aa), NQ534_RS11200 (WP_040781196.1, 305 aa), NQ534_RS11205 (WP_006859804.1, 306 aa), NQ534_RS12010 (WP_006859995.1, 305 aa)
- DapB, 4-hydroxy-tetrahydrodipicolinate reductase (COG0289; EC 1.17.1.8): NQ534_RS08350 (WP_040782132.1, 252 aa)
- DapF, Diaminopimelate epimerase (COG0253; EC 5.1.1.7): NQ534_RS16140 (WP_006863006.1, 277 aa)
- LysA, Diaminopimelate decarboxylase (COG0019; EC 4.1.1.20): NQ534_RS04725 (WP_006860846.1, 422 aa)
- ARO8, 2-aminoadipate aminotransferase (COG1167; EC 2.6.1.39): NQ534_RS00290 (WP_006860336.1, 469 aa), NQ534_RS07125 (WP_006863635.1, 428 aa)
- Lys2b, 2-aminoadipate reductase (COG3320; EC 1.2.1.31): NQ534_RS07295 (WP_074680011.1, 981 aa)
- Saccharopine reductase, EC 1.5.1.10 (COG1748): NQ534_RS09145 (WP_074680083.1, 418 aa)
Not found in this genome: DapD (COG2171), AbgB (COG1473), LysX (COG0189)
